Organism: Pseudomonas sihuiensis. Proteins placed by automatic annotation (unreviewed entries).

Sub-pathway: UMP from uracil
Step 1 of 1: uracil phosphoribosyltransferase (EC 2.4.2.9). Genes: upp (SAMN05216363_4960, A0A1H2NAN7)
  UMP + diphosphate = 5-phospho-alpha-D-ribose 1-diphosphate + uracil [RHEA:13017]

Pathway: UMP biosynthesis via salvage pathway (pyrimidine metabolism) in Pseudomonas sihuiensis.
